Organism: Nanohaloarchaea archaeon SG9, genome GCA_001761425.1 (Euryarchaeota); 3 of 11 orthologous groups of one pathway present.

- SsnA, Cytosine deaminase (COG0402; EC 3.5.4.1): AQV86_02625 (AOV94797.1, 232 aa), AQV86_02630 (AOV94798.1, 247 aa), AQV86_04025 (AOV95063.1, 425 aa)
- NrdB, Ribonucleotide reductase beta subunit (COG0208; EC 1.17.4.1): AQV86_01730 (AOV94626.1, 330 aa)
- NrdA, Ribonucleotide reductase alpha subunit (COG0209; EC 1.17.4.1): AQV86_03605 (AOV94984.1, 981 aa)
Not found in this genome: Cdd (COG0295), Upp (COG0035), PyrR (COG2065), Udk (COG0572), DeoA (COG0213), Tdk (COG1435), Udp (COG2820), URH1 (COG1957)

Pathway or system: Pyrimidine salvage.
